A KEGG organism pathway
Organism: Chryseobacterium oranimense (Prokaryotes > Bacteria > Bacteroidota > Chryseobacterium)
Genes are placed on KEGG's reference pathway by orthology. The organism may not use every step.

Reactions:
- L-Glutamate => gamma-L-Glutamyl-L-cysteine. ATP + L-Glutamate + L-Cysteine <=> ADP + Orthophosphate + gamma-L-Glutamyl-L-cysteine (R00894, EC 6.3.2.2). Catalysed by glutamate---cysteine ligase / carboxylate-amine ligase: N0B40_04900.
- Glutathione => Glutathione disulfide. Hydrogen peroxide + 2 Glutathione <=> Glutathione disulfide + 2 H2O (R00274, EC 1.11.1.9). Catalysed by glutathione peroxidase: N0B40_05460.
- Glutathione => Cys-Gly + L-Glutamate. Glutathione + H2O <=> Cys-Gly + L-Glutamate (R00494, EC 3.4.19.13). Catalysed by gamma-glutamyltranspeptidase / glutathione hydrolase: ggt (N0B40_08720).
- Cys-Gly => Glycine + L-Cysteine. Cys-Gly + H2O <=> L-Cysteine + Glycine (R00899, EC 3.4.11.1, 3.4.11.2, 3.4.13.-). Catalysed by leucyl aminopeptidase: N0B40_04920; aminopeptidase N: N0B40_01380; dipeptidase D: N0B40_11095.
- Glutathione + L-Amino acid => (5-L-Glutamyl)-L-amino acid + Cys-Gly. Glutathione + L-Amino acid <=> Cys-Gly + (5-L-Glutamyl)-L-amino acid (R01262, EC 2.3.2.2). Catalysed by gamma-glutamyltranspeptidase / glutathione hydrolase: ggt.
- R-S-Glutathione => R-S-Cysteinylglycine + L-Glutamate. R-S-Glutathione + H2O <=> R-S-Cysteinylglycine + L-Glutamate (R03916, EC 2.3.2.2). Catalysed by gamma-glutamyltranspeptidase / glutathione hydrolase: ggt.
- R-S-Cysteinylglycine => S-Substituted L-cysteine + Glycine. R-S-Cysteinylglycine + H2O <=> S-Substituted L-cysteine + Glycine (R04951, EC 3.4.11.1, 3.4.11.2, 3.4.13.-). Catalysed by leucyl aminopeptidase: N0B40_04920; aminopeptidase N: N0B40_01380; dipeptidase D: N0B40_11095.
- NADP+ => NADPH. Isocitrate + NADP+ <=> 2-Oxoglutarate + CO2 + NADPH + H+ (R00267, EC 1.1.1.42). Catalysed by isocitrate dehydrogenase: N0B40_03780.
- NADP+ => NADPH. 6-Phospho-D-gluconate + NADP+ <=> D-Ribulose 5-phosphate + CO2 + NADPH + H+ (R01528, EC 1.1.1.44). Catalysed by 6-phosphogluconate dehydrogenase: gndA (N0B40_02950).
- NADP+ => NADPH. beta-D-Glucose 6-phosphate + NADP+ <=> D-Glucono-1,5-lactone 6-phosphate + NADPH + H+ (R02736, EC 1.1.1.363, 1.1.1.49). Catalysed by glucose-6-phosphate 1-dehydrogenase: zwf (N0B40_02955).

Name of this pathway: Glutathione metabolism - Chryseobacterium oranimense
KEGG pathway cora00480
Class: Metabolism > Metabolism of other amino acids
